1-deoxy-D-xylulose 5-phosphate biosynthesis in Tsuneonella dongtanensis

Class: Metabolic intermediate biosynthesis. Proteins placed by automatic annotation (unreviewed entries).

Sub-pathway: 1-deoxy-D-xylulose 5-phosphate from D-glyceraldehyde 3-phosphate and pyruvate
Step 1 of 1: 1-deoxy-D-xylulose-5-phosphate synthase (EC 2.2.1.7). Genes: dxs (A6F68_00656, A0A1B2AAL8)
  D-glyceraldehyde 3-phosphate + pyruvate + H(+) = 1-deoxy-D-xylulose 5-phosphate + CO2 [RHEA:12605]
